ubiquinol-9 biosynthesis (late decarboxylation)

Organism: Oryza sativa japonica
Source: OryzaCyc PMN 17 (computationally predicted pathway/genome database)

Steps:
1. all-trans-nonaprenyl pyrophosphate + 4-hydroxybenzoate => 4-hydroxy-3-nonaprenylbenzoate + pyrophosphate (EC 2.5.1.39; 2.5.1.39-RXN)
   no enzyme is linked to this step in the database
2. 4-hydroxy-3-nonaprenylbenzoate + dioxygen + Reduced-ferredoxins + H+ => 3,4-dihydroxy-5-(all-trans-nonaprenyl)benzoate + H2O + Oxidized-ferredoxins (EC 1.14.15.45; RXN-9278)
   no enzyme is linked to this step in the database
3. S-adenosyl-L-methionine + 3,4-dihydroxy-5-(all-trans-nonaprenyl)benzoate => H+ + 3-methoxy-4-hydroxy-5-(all-trans-nonaprenyl)benzoate + S-adenosyl-L-homocysteine (EC 2.1.1.114; RXN-9281)
   no enzyme is linked to this step in the database
4. H+ + 3-methoxy-4-hydroxy-5-(all-trans-nonaprenyl)benzoate => 2-methoxy-6-(all-trans-nonaprenyl)phenol + CO2 (EC 4.1.1.130; RXN-9284)
   no enzyme is linked to this step in the database
5. 2-methoxy-6-(all-trans-nonaprenyl)phenol + dioxygen + NADPH + H+ => 2-methoxy-6-(all trans-nonaprenyl)benzene-1,4-diol + H2O + NADP+ (EC 1.14.13; RXN-9241)
   no enzyme is linked to this step in the database
6. S-adenosyl-L-methionine + 2-methoxy-6-(all trans-nonaprenyl)benzene-1,4-diol => H+ + 5-methoxy-2-methyl-3-(all-trans-nonaprenyl)benzene-1,4-diol + S-adenosyl-L-homocysteine (EC 2.1.1.201; RXN-9242)
   no enzyme is linked to this step in the database
7. 5-methoxy-2-methyl-3-(all-trans-nonaprenyl)benzene-1,4-diol + dioxygen + Donor-H2 => 3-demethylubiquinol-9 + H2O + Acceptor (EC 1.14.99.60; RXN-9243)
   enzyme: 3-demethoxyubiquinol 3-hydroxylase, encoded by Os01g0901700
8. S-adenosyl-L-methionine + 3-demethylubiquinol-9 => H+ + ubiquinol-9 + S-adenosyl-L-homocysteine (EC 2.1.1.64; 2.1.1.64-RXN)
   no enzyme is linked to this step in the database

Genes (1): Os01g0901700

Identifier: PWY-5871
Pathway class: Ubiquinol Biosynthesis
Linked pathways: all-trans-nonaprenyl diphosphate -> all-trans-nonaprenyl pyrophosphate biosynthesis I
References: PMID 20421194, 17482885, 13673033, 3983092, 10768477

Summary:
Supporting evidence for this pathway in Oryza sativa Japonica Group: This pathway is on the list of Accept-If-Predicted Pathways (AIPP) generated for the COMET project, which includes pathways that are present widely throughout the plant kingdom. The AIPP list contains pathways that are automatically accepted if they are predicted for any plant species database. However, AIPP pathways are not automatically imported into databases if they are not predicted by the Pathologic program. Summary from MetaCyc: General Background Ubiquinone (also known as coenzyme Q) is an isoprenoid quinone that functions as an electron carrier in membranes. In eukaryotes ubiquinone is found mostly within the inner mitochondrial membrane, where it functions in respiratory electron transport, transferring two electrons from either complex I (NADH dehydrogenase) or complex II (succinate-ubiquinone reductase) to complex III (bc1 complex). The quinone nucleus of ubiquinone is derived directly from 4-hydroxybenzoate, while the isoprenoid subunits of the polyisoprenoid tail are synthesized via either a or a mevalonate pathway, which feed isoprene units into the Polyprenyl Biosynthesis pathways. The number of isoprenoid subunits in the ubiquinone side chain vary in different species. For example, Saccharomyces cerevisiae has 6 such subunits, Escherichia coli has 8, rat and mouse have 9, and Homo sapiens has 10. The ubiquinones are often named according to the number of carbons in the side chain (e.g. ubi-30) or the number of isoprenoid subunits (e.g. Q-10). Following addition of the polyprenyl tail, the product (4-hydroxy-3-polyprenylbenzoate), is processed in three steps, namely decarboxylation, oxidation, and methylation. The prokaryotic and eukaryotic pathways differ in the order of these steps: in eukaryotes the compound is oxidized and methylated prior to decarboxylation; in prokaryotes the compound is first decarboxylated, followed by oxidation and methylation. The ubiquinone biosynthesis pathway has been elucidated primarily by the use of mutant strains that accumulate pathway intermediates; some of the enzymes in this pathway have not been biochemically characterized. About This Pathway Ubiquinone-9 (Q-9) has been reported in different types of eukaryotic organisms. It is the only quinone found in many animals, including the common mammals mouse (Mus musculus) and rat (Rattus norvegicus), the fish Sander vitreus (walleye), the worm Caenorhabditis elegans [PMID 17482885], and certain insects, such as the house fly (Musca domestica) and the cabbage white butterfly Pieris rapae [PMID 13673033]. Q-9 is also synthesized by several fungal species. It has been found in the Basidiomycota species Puccinia coronata, Pucciniastrum boehmeriae and Melampsora epitea, and the Ascomycota species Cyberlindnera jadinii [PMID 13673033] and Yarrowia lipolytica [PMID 3983092]. A recent study of the distribution of quinones in fungi belonging to the Eurotiales, Onygenales, and related genera, found that organisms belonging to the genus Thermoascus and Ascosphaera, as well as members of the Arthrodermataceae family, contain Q-9 [PMID 10768477]. In addition, Q-9 is common in plants. In general, the most common ubiquinones in plants are Q-9 and Q-10. Oryza sativa [PMID 20421194], Arabidopsis thaliana [PMID 12437513, 15784989] and most algae, including at least green algae (Cladophora) and brown algae [PMID 13673033], produce Q-9. For discussion of prokaryotic ubiquinone-9 biosynthesis, see ubiquinol-9 biosynthesis (early decarboxylation).
